Tryptophan catabolism

Organism: Drosophila melanogaster
Source: Reactome R-DME-71240; GO: L-tryptophan catabolic process (GO:0006569)

Inferred computationally, by protein orthology, from the curated human pathway; names of forms and residue numbers follow that pathway's proteins.

Parent pathway: Amino acid and derivative metabolism

Evidence (PubMed): 1772073

Steps, following the curated links (steps without a link are placed after those that make their inputs):

(1) L-tryptophan(in) = L-tryptophan(out)
Reaction: L-Trp [extracellular region] -> L-Trp [cytosol]
Catalyst: Homologues of SLC36A4 [plasma membrane], L-tryptophan transmembrane transporter activity
Where:
  L-Trp = L-tryptophan zwitterion
  Homologues of SLC36A4 = any of coch (CG43693)(1-504), CT15971 (CG4991)(1-504), polyph(1-504), Dmel\CG8785(1-504), FBgn 52081 (CG32081)(1-504), Dmel\CG13384(1-504), path(1-504), CG11806 (CG32079)(1-504), Dmel\CG7888(1-504), Dmel\CG16700(1-504), acs(1-504)
Evidence (PubMed): 21097500, 23478338
Leads to: step 3

(2) L-valine(in) = L-valine(out)
Reaction: ligands of SLC7A5 [extracellular region] -> ligands of SLC7A5 [cytosol]
Catalyst: SLC7A5:SLC3A2 [plasma membrane], L-amino acid transmembrane transporter activity
Where:
  ligands of SLC7A5 = any of L-His, L-Ile, L-Leu, L-Met, L-Phe, L-Trp, L-Tyr, L-Val, L-Ala
  L-His = L-histidine zwitterion
  L-Ile = L-isoleucine zwitterion
  L-Leu = L-leucine zwitterion
  L-Met = L-methionine zwitterion
  L-Phe = L-phenylalanine zwitterion
  L-Tyr = L-tyrosine zwitterion
  L-Val = L-valine zwitterion
  L-Ala = L-alanine zwitterion
  SLC7A5:SLC3A2 = complex of CD98hc, Homologues of SLC7A5
  Homologues of SLC7A5 = any of SLC7A5 (CG1607), gb(1-507), JhI-21(1-507), mnd(1-507)
Evidence (PubMed): 10391915, 10049700, 18262359
Leads to: step 3

(3) TDO tetramer dioxygenates L-Trp to NFK
Reaction: L-Trp + O2 -> NFK
Location: cytosol
Catalyst: TDO2 tetramer, L-tryptophan 2,3-dioxygenase activity (EC 1.13.11.11)
Where:
  NFK = N-formyl-L-kynurenine zwitterion
  TDO2 tetramer = complex of 4 TDO2 (v), 2 ferroheme
  ferroheme = ferroheme b(2-)
Evidence (PubMed): 8666386, 11469796, 1907934

(4) PXLP-KYAT1 dimer transaminates L-KYN to KYNA
Reaction: L-KYN + 2OG -> H2O + L-Glu + KYNA
Location: cytosol
Catalyst: PXLP-KYAT1 dimer, L-kynurenine:2-oxoglutarate transaminase activity (EC 2.6.1.7)
Inhibited by: I3LACT, I3PROPA | L-Phe
Where:
  L-KYN = L-kynurenine zwitterion
  2OG = 2-oxoglutarate(2-)
  L-Glu = L-glutamate(1-)
  KYNA = kynurenate
  PXLP-KYAT1 dimer = complex of 2 Kyat {N6-pyridoxal phosphate-L-lysine at 247}
  I3LACT, I3PROPA = any of I3LACT, I3PROPA
  I3LACT = (R)-indole-3-lactic acid
  I3PROPA = 3-(1H-indol-3-yl)propanoic acid
Evidence (PubMed): 8294935, 19338303, 7883047, 13069505, 15364907

(5) kynurenine + O2 + NADPH + H+ => 3-hydroxykynurenine + NADP+ + H2O
Reaction: NADPH + L-KYN + O2 + H+ -> 3HKYN + NADP+ + H2O
Location: cytosol
Catalyst: cn [mitochondrial outer membrane], kynurenine 3-monooxygenase activity (EC 1.14.13.9)
Where:
  3HKYN = 3-hydroxy-L-kynurenine zwitterion
Evidence (PubMed): 4291901, 10672018

Participating genes (19): CD98hc, CG13384, CG1607, CG16700, CG32079, CG32081, CG43693, CG4991, CG7888, CG8785, JhI-21, Kyat, acs, cn, gb, mnd, path, polyph, v